Organism: Flavobacterium cerinum. Proteins placed by automatic annotation (unreviewed entries).

Sub-pathway: protein N(6)-(lipoyl)lysine from octanoyl-[acyl-carrier-protein]
Step 1 of 2: lipoyl(octanoyl) transferase (EC 2.3.1.181). Genes: lipB (EPI11_02665, A0A444HFW3)
  octanoyl-[ACP] + L-lysyl-[protein] = N(6)-octanoyl-L-lysyl-[protein] + holo-[ACP] + H(+) [RHEA:17665]
Step 2 of 2: lipoyl synthase (EC 2.8.1.8). Genes: lipA (EPI11_04450, A0A444HE04)
  [[Fe-S] cluster scaffold protein carrying a second [4Fe-4S](2+) cluster] + N(6)-octanoyl-L-lysyl-[protein] + 2 oxidized [2Fe-2S]-[ferredoxin] + 2 S-adenosyl-L-methionine + 4 H(+) = [[Fe-S] cluster scaffold protein] + N(6)-[(R)-dihydrolipoyl]-L-lysyl-[protein] + 4 Fe(3+) + 2 hydrogen sulfide + 2 5'-deoxyadenosine + 2 L-methionine + 2 reduced [2Fe-2S]-[ferredoxin] [RHEA:16585]

Pathway: protein lipoylation via endogenous pathway (protein modification) in Flavobacterium cerinum.
